Pathway: Biosynthesis of siderophore group nonribosomal peptides - Corynebacterium freiburgense
KEGG pathway cfg01053
Organism: Corynebacterium freiburgense (Prokaryotes > Bacteria > Actinomycetota > Corynebacterium)
Genes are placed on KEGG's reference pathway by orthology. The organism may not use every step.
Class: Metabolism > Metabolism of terpenoids and polyketides

[Reactions]
  Chorismate <=> Isochorismate (R01717, EC 5.4.4.2). Catalysed by isochorismate synthase: dhbC (CFREI_05835).
  2,3-Dihydroxybenzoate => Enterochelin. 6 ATP + 3 2,3-Dihydroxybenzoate + 3 L-Serine <=> Enterochelin + 6 AMP + 6 Diphosphate (R07644, EC 6.3.2.14). Catalysed by enterobactin synthetase component D / holo-[acyl-carrier protein] synthase: npt (CFREI_08370).
